A KEGG organism pathway
Organism: Rattus norvegicus (rat) (Eukaryotes > Animals > Mammals > Rodents)
Genes are placed on KEGG's reference pathway by orthology. The organism may not use every step.

[Interactions and regulation (reference wiring, genes placed by orthology)]
- Csnk1e phosphorylates Per2.
- Per2 activates the complex of Csnk1e + Per2.
- The complex of Csnk1e + Per2 changes state to the complex of Csnk1e + Per2.
- The complex of Csnk1e + Per2 changes state to the complex of Csnk1e + Per2.
- The complex of Csnk1e + Per2 inhibits the complex of Bmal1 + Clock.
- The complex of Bmal1 + Clock induces expression of Per2 and Hlf.
- Hlf induces expression of Clock and Bmal1.
- The complex of Lsm12 + Atxn2/Atxn2l indirectly activates Per2.

[Genes]
- Clock (60447): circadian locomoter output cycles protein kaput isoform 1 [K02223; EC 2.3.1.48]
- Bmal1 (29657): basic helix-loop-helix ARNT-like protein 1 [K02296]
- Per2 (63840): period circadian protein homolog 2 [K02633]
- Gsk3b (84027): glycogen synthase kinase-3 beta [K03083; EC 2.7.11.26]
- Csnk1e (58822): casein kinase I [K08960; EC 2.7.11.1]
- Hlf (690286): hepatic leukemia factor [K09057]
- Atxn2 (288663): ataxin-2 [K23625]
- Atxn2l (361649): ataxin-2-like protein isoform 1 [K23625]
- Lsm12 (287731): protein LSM12 [K23643]

This pathway is Circadian rhythm - fly - Rattus norvegicus (rat).
KEGG pathway rno04711
Class: Organismal Systems > Environmental adaptation

Circadian rhythm is an internal biological clock, which enables to sustain an approximately 24-hour rhythm in the absence of environmental cues. In the fruit fly Drosophila melanogaster, seven genes that contribute to the central clock function are known: period (per), timeless (tim), Clock (Clk), cycle (cyc), vrille (vri), double-time (dbt), and shaggy (sgg). The core of the circadian clock consists of molecular feedback loops where per and tim gene products (PER and TIM proteins) eventually turn off their own transcription. The CLK/CYC heterodimer activates transcription of per and tim genes, while the PER and TIM repressor proteins accumulate in the cytoplasm. After nuclear entry of PER and TIM, transcription is inhibited by direct binding of the PER/TIM heterodimer to the CLK/CYC heterodimer. This shutoff lasts until the PER and TIM proteins are degraded allowing a new round of transcription to occur.
